Basal transcription factors - Chelonoidis abingdonii (Abingdon island giant tortoise)
KEGG pathway cabi03022
Organism: Chelonoidis abingdonii (Abingdon island giant tortoise) (Eukaryotes > Animals > Reptiles > Testudines)
Projected from a reference pathway through KEGG orthologs, so not all of it need apply to this organism.
Class: Genetic Information Processing > Transcription

[Genes]
CDK7 (116816063): cyclin-dependent kinase 7 isoform X1 [K02202; EC 2.7.11.22, 2.7.11.23]
TBPL2 (116819017): TATA box-binding protein-like protein 2 [K03120]
TBPL1 (116827548): TATA box-binding protein-like protein 1 [K03120]
TBP (116840022): TATA-box-binding protein [K03120]
GTF2I (116828600): general transcription factor II-I isoform X1 [K03121]
GTF2A1L (116828713): TFIIA-alpha and beta-like factor isoform X1 [K03122]
GTF2A1 (116835100): transcription initiation factor IIA subunit 1 isoform X1 [K03122]
GTF2A2 (116835592): transcription initiation factor IIA subunit 2 [K03123]
GTF2B (116831264): transcription initiation factor IIB [K03124]
TAF1 (116833393): transcription initiation factor TFIID subunit 1 isoform X1 [K03125; EC 2.3.1.48, 2.7.11.1]
TAF12 (116837930): transcription initiation factor TFIID subunit 12 isoform X1 [K03126]
TAF13 (116824730): transcription initiation factor TFIID subunit 13 isoform X1 [K03127]
TAF2 (116822971): transcription initiation factor TFIID subunit 2 isoform X1 [K03128]
116816978: transcription initiation factor TFIID subunit 4-like [K03129]
TAF4B (116835850): transcription initiation factor TFIID subunit 4B isoform X1 [K03129]
TAF4 (116837692): transcription initiation factor TFIID subunit 4 isoform X1 [K03129]
TAF5L (116826831): TAF5-like RNA polymerase II p300/CBP-associated factor-associated factor 65 kDa subunit 5L [K03130]
TAF5 (116828093): transcription initiation factor TFIID subunit 5 [K03130]
TAF6 (116817073): LOW QUALITY PROTEIN: transcription initiation factor TFIID subunit 6 [K03131]
TAF6L (116835833): TAF6-like RNA polymerase II p300/CBP-associated factor-associated factor 65 kDa subunit 6L isoform X1 [K03131]
TAF7L (116820024): transcription initiation factor TFIID subunit 7-like isoform X1 [K03132]
TAF10 (116818187): transcription initiation factor TFIID subunit 10 [K03134]
TAF11 (116832132): transcription initiation factor TFIID subunit 11 isoform X1 [K03135]
GTF2E1 (116827979): general transcription factor IIE subunit 1 [K03136]
116830959: general transcription factor IIE subunit 1-like [K03136]
116835385: general transcription factor IIE subunit 1-like isoform X1 [K03136]
GTF2E2 (116818518): transcription initiation factor IIE subunit beta isoform X1 [K03137]
GTF2F1 (116824818): general transcription factor IIF subunit 1 isoform X1 [K03138]
116826711: general transcription factor IIF subunit 2 [K03139; EC 5.6.2.-]
GTF2F2 (116830812): general transcription factor IIF subunit 2 isoform X1 [K03139; EC 5.6.2.-]
GTF2H1 (116816366): general transcription factor IIH subunit 1 [K03141]
GTF2H2 (116818562): general transcription factor IIH subunit 2 isoform X1 [K03142]
GTF2H3 (116836776): general transcription factor IIH subunit 3 isoform X1 [K03143]
GTF2H4 (116829167): general transcription factor IIH subunit 4 isoform X1 [K03144]
CCNH (116826151): cyclin-H [K06634]
MNAT1 (116830025): CDK-activating kinase assembly factor MAT1 isoform X1 [K10842]
ERCC3 (116828385): general transcription and DNA repair factor IIH helicase subunit XPB [K10843; EC 5.6.2.4]
ERCC2 (116835301): general transcription and DNA repair factor IIH helicase subunit XPD isoform X1 [K10844; EC 5.6.2.3]
GTF2H5 (116832548): general transcription factor IIH subunit 5 [K10845]
TAF9B (116834720): transcription initiation factor TFIID subunit 9B [K14535]
TAF8 (116827930): transcription initiation factor TFIID subunit 8 [K14649]
TAF3 (116820681): transcription initiation factor TFIID subunit 3 [K14650]
TAF15 (116830251): TATA-binding protein-associated factor 2N isoform X1 [K14651]
